Fatty acid activation in Microbacterium indicum DSM 19969
Subsystem of EMBL GEMs Microbacterium indicum DSM 19969, a genome-scale metabolic model of Microbacterium indicum DSM 19969. It holds 3 reactions and 3 genes.
The model file names no subsystems; reactions are grouped by the subsystem or pathway that their identifiers have in BiGG, VMH, KEGG or MetaCyc, so a group may be only a fragment of its pathway.

1. Fatty acid  CoA ligase  hexadecanoate, EC 6.2.1.3
   ATP + CoA + Hexadecanoate (n-C16:0) → AMP + Palmitoyl-CoA (n-C16:0CoA) + Diphosphate  (cytosol)
   Genes: WP_029149750.1 or WP_051172555.1 or WP_084502642.1

2. Fatty acid  CoA ligase  hexadecenoate
   ATP + CoA + Hexadecenoate (n-C16:1) → AMP + Hexadecenoyl-CoA (n-C16:1CoA) + Diphosphate  (cytosol)
   Genes: WP_029149750.1 or WP_084502642.1

3. Fatty acid  CoA ligase  octadecenoate
   ATP + CoA + Octadecenoate (n-C18:1) → AMP + Octadecenoyl-CoA (n-C18:1CoA) + Diphosphate  (cytosol)
   Genes: WP_029149750.1 or WP_084502642.1